NAD biosynthesis in Xenorhabdus nematophila AN61

Genome GCF_000953355.1 (Gammaproteobacteria); 6 of 9 orthologous groups present.

- PncB, Nicotinate phosphoribosyltransferase (COG1488; EC 6.3.4.21): XNC2_RS06815 (WP_010846934.1, 404 aa)
- NadD, Nicotinate mononucleotide adenylyltransferase (COG1057; EC 2.7.7.18): XNC2_RS05670 (WP_010848748.1, 246 aa)
- NadE, NAD+ synthase (COG0171; EC 6.3.1.5): XNC2_RS13830 (WP_010847154.1, 540 aa)
- NadR, Nicotinamide mononucleotide adenylyltransferase (COG1056; EC 2.7.7.1): XNC2_RS02920 (WP_010848015.1, 408 aa)
- PncC, Nicotinamide mononucleotide deamidase (COG1546; EC 3.5.1.42): XNC2_RS05345 (WP_013183752.1, 167 aa)
- NadR3, Ribosylnicotinamide kinase (COG3172; EC 2.7.1.22): XNC2_RS02920 (WP_010848015.1, 408 aa)
Not found in this genome: NadB (COG0029), NadA (COG0379), NadC (COG0157)
